Alanine and Aspartate Metabolism in Streptomyces jeddahensis G25 2015
Subsystem of EMBL GEMs Streptomyces jeddahensis G25 2015, a genome-scale metabolic model of Streptomyces jeddahensis G25 2015. It holds 10 reactions and 13 genes.
The model file names no subsystems; reactions are grouped by the subsystem or pathway that their identifiers have in BiGG, VMH, KEGG or MetaCyc, so a group may be only a fragment of its pathway.

1. Alanine racemase, EC 5.1.1.1
   L-Alanine <-> D-Alanine  (cytosol)
   Genes: WP_067271024.1

2. D-Amino acid dehydrogenase, EC 1.4.99.1
   D-Alanine + Flavin adenine dinucleotide oxidized + H2O -> Flavin adenine dinucleotide reduced + Ammonium + Pyruvate  (cytosol)
   Genes: WP_078066886.1

3. L-alanine transaminase, EC 2.6.1.2
   2-Oxoglutarate + L-Alanine <-> L-Glutamate + Pyruvate  (cytosol)
   Genes: WP_067285323.1

4. Aspartate transaminase, EC 2.6.1.1
   2-Oxoglutarate + L-Aspartate <-> L-Glutamate + Oxaloacetate  (cytosol)
   Genes: WP_067278285.1 or WP_067281216.1 or WP_067282287.1 or WP_067285323.1 or WP_078067385.1

5. E L-alanine-alpha-keto acid aminotransferase, EC 2.6.1.12
   L-Alanine + Oxaloacetate <-> L-Aspartate + Pyruvate  (cytosol)
   Genes: WP_067278285.1

6. Asparagine synthase (glutamine-hydrolysing), EC 6.3.5.4
   L-Aspartate + ATP + L-Glutamine + H2O -> AMP + L-Asparagine + L-Glutamate + H+ + Diphosphate  (cytosol)
   Genes: WP_067283678.1

7. L-asparaginase, EC 3.5.1.38
   L-Asparagine + H2O -> L-Aspartate + Ammonium  (cytosol)
   Genes: WP_067285370.1 or WP_078067150.1

8. L-aspartate oxidase, EC 1.4.3.2
   L-Aspartate + H2O + O2 -> Hydrogen peroxide + Ammonium + Oxaloacetate  (cytosol)
   Genes: WP_067283032.1

9. L-aspartase, EC 4.3.1.1
   L-Aspartate -> Fumarate + Ammonium  (cytosol)
   Genes: WP_067278644.1 or WP_067282639.1

10. L-asparaginase, EC 3.5.1.38
   L-Asparagine + H2O -> L-Aspartate + Ammonium  (periplasm)
   Genes: WP_067285370.1